G-protein activation

Organism: Gallus gallus
Source: Reactome R-GGA-202040

Inferred computationally, by protein orthology, from the curated human pathway; names of forms and residue numbers follow that pathway's proteins.

Evidence (PubMed): 12184727, 15294442, 9218123

Part of: Opioid Signalling

Steps in order, forming a cycle whose starting point here is arbitrary:

(1) The high affinity receptor complex binds to G-protein
Equation: G protein-GDP complex + Opioid:MOR => Opioid:MOR:G protein-GDP complex
Location: plasma membrane
Enzyme or catalyst: Opioid:MOR, G protein-coupled receptor activity
Where:
  G protein-GDP complex = complex of G-protein beta-gamma complex, G-protein alpha:GDP
  G-protein beta-gamma complex = complex of G-protein gamma subunit, GNB
  G-protein gamma subunit = any of GNG2 (RCJMB04_22c19), GNG5, GNG7, GNGT2, GNG10, GNG11, GNG12
  GNB = any of GNB1, GNB3, GNB4, GNB5
  G-protein alpha:GDP = complex of GDP, G-protein alpha (q/11/14/15)
  G-protein alpha (q/11/14/15) = any of GNA11, GNA14, GNAQ (RCJMB04_23b22)
  Opioid:MOR = complex of Opioid peptide, OPRM1
  Opioid peptide = any of POMC(237-267), PDYN(226-230)
  Opioid:MOR:G protein-GDP complex = complex of G protein-GDP complex, Opioid:MOR
Evidence (PubMed): 11786497, 9544801, 10215864, 16415903
Follows, from another pathway: Opioid binds MOR (in Opioid Signalling)
Leads to: step 2

(2) The receptor:G-protein complex releases GDP
Equation: Opioid:MOR:G protein-GDP complex [plasma membrane] => Opioid:MOR:G-protein complex [plasma membrane] + GDP [cytosol]
Where:
  Opioid:MOR:G-protein complex = complex of Heterotrimeric G-protein, Opioid:MOR
  Heterotrimeric G-protein = complex of G-protein gamma subunit, G-protein beta subunit, G-protein alpha (q/11/14/15)
  G-protein beta subunit = any of GNB1, GNB3, GNB4, GNB5
Evidence (PubMed): 16892066
Leads to: step 3

(3) The receptor:G-protein complex binds GTP
Equation: GTP [cytosol] + Opioid:MOR:G-protein complex [plasma membrane] => Opioid:MOR:G protein-GTP complex [plasma membrane]
Enzyme or catalyst: G-protein alpha (q/11/14/15) [plasma membrane], GTP binding
Where:
  Opioid:MOR:G protein-GTP complex = complex of G protein-GTP, Opioid:MOR
  G protein-GTP = complex of G protein alpha:GTP complex, G-protein beta-gamma complex
  G protein alpha:GTP complex = complex of GTP, G-protein alpha (q/11/14/15)
Evidence (PubMed): 16892066
Leads to: step 4

(4) The receptor:G-protein complex dissociates
Equation: Opioid:MOR:G protein-GTP complex => G protein alpha:GTP complex + G-protein beta-gamma complex + Opioid:MOR
Location: plasma membrane
Evidence (PubMed): 8208289
Leads to: step 5

(5) G-protein alpha subunit is inactivated
Equation: G protein alpha:GTP complex [plasma membrane] + GDP [cytosol] => GTP [cytosol] + G-protein alpha:GDP [plasma membrane]
Enzyme or catalyst: G-protein alpha (q/11/14/15) [plasma membrane], GTPase activity (EC 3.6.5.-)
Evidence (PubMed): 8073283, 7937899
Leads to: step 6

(6) G-protein beta-gamma subunits rebind the alpha-GDP subunit
Equation: G-protein beta-gamma complex + G-protein alpha:GDP => G protein-GDP complex
Location: plasma membrane
Evidence (PubMed): 8521505
Follows, from another pathway: PDCL promotes formation of G-beta:G-gamma heterodimers (in Cooperation of PDCL (PhLP1) and TRiC/CCT in G-protein beta folding)
Leads to: step 1

Members (17): GNA11, GNA14, GNB1, GNB3, GNB4, GNB5, GNG10, GNG11, GNG12, GNG5, GNG7, GNGT2, OPRM1, PDYN, POMC, RCJMB04_22c19, RCJMB04_23b22